Organism: Prosthecobacter gellanilyticus. Proteins placed by automatic annotation (unreviewed entries).

Sub-pathway: D-glyceraldehyde 3-phosphate and beta-D-fructose 6-phosphate from D-ribose 5-phosphate and D-xylulose 5-phosphate (non-oxidative stage)
Step 2 of 3: transaldolase (EC 2.2.1.2). Genes: tal (BGE01nite_45280, A0A512MES4)
  D-sedoheptulose 7-phosphate + D-glyceraldehyde 3-phosphate = D-erythrose 4-phosphate + beta-D-fructose 6-phosphate [RHEA:17053]

Sub-pathway: D-ribulose 5-phosphate from D-glucose 6-phosphate (oxidative stage)
Step 1 of 3: glucose-6-phosphate dehydrogenase (NADP(+)) (EC 1.1.1.49); glucose-6-phosphate dehydrogenase [NAD(P)(+)] (EC 1.1.1.363). Genes: zwf (BGE01nite_06830, A0A512M3T2)
  D-glucose 6-phosphate + NADP(+) = 6-phospho-D-glucono-1,5-lactone + NADPH + H(+) [RHEA:15841]
Step 3 of 3: phosphogluconate dehydrogenase (NADP(+)-dependent, decarboxylating) (EC 1.1.1.44). Genes: gnd (BGE01nite_12740, A0A512M5H3)
  6-phospho-D-gluconate + NADP(+) = D-ribulose 5-phosphate + CO2 + NADPH [RHEA:10116]

Pathway: pentose phosphate pathway (carbohydrate degradation) in Prosthecobacter gellanilyticus.
